Ascorbate and aldarate metabolism - Lentisphaera profundi
KEGG pathway lpro00053
Organism: Lentisphaera profundi (Prokaryotes > Bacteria > Lentisphaerota > Lentisphaera)
Projected from a reference pathway through KEGG orthologs, so not all of it need apply to this organism.
Only part of this genome's gene assignments is listed here.
Class: Metabolism > Carbohydrate metabolism

UDP-GlcA/GalA biosynthesis, UDP-Glc => UDP-GlcA => UDP-GalA (module M00999, complete in this genome):
1. UDP-glucose => UDP-glucuronate. UDP-glucose + H2O + 2 NAD+ <=> UDP-glucuronate + 2 NADH + 2 H+ (R00286, EC 1.1.1.22). Catalysed by UDPglucose 6-dehydrogenase: PQO03_15000, PQO03_20600.
2. UDP-glucuronate <=> UDP-D-galacturonate (R01385, EC 5.1.3.6). Catalysed by UDP-glucuronate 4-epimerase: PQO03_14910.

Further reactions:
* beta-D-Glucuronoside => D-Glucuronate. H2O + beta-D-Glucuronoside <=> D-Glucuronate + Alcohol (R01478, EC 3.2.1.31). Catalysed by beta-glucuronidase: PQO03_05780.
* L-Xylulose 5-phosphate => L-Ribulose 5-phosphate. L-Ribulose 5-phosphate <=> L-Xylulose 5-phosphate (R03244, EC 5.1.3.22). Catalysed by L-ribulose-5-phosphate 3-epimerase: PQO03_17565.
* L-Ribulose 5-phosphate <=> D-Xylulose 5-phosphate (R05850, EC 5.1.3.4). Catalysed by L-ribulose-5-phosphate 4-epimerase: araD (PQO03_16470).
* L-Galactose => L-Galactono-1,4-lactone. L-Galactose + NAD+ <=> L-Galactono-1,4-lactone + NADH + H+ (R07675, EC 1.1.1.122). Catalysed by D-threo-aldose 1-dehydrogenase: PQO03_03030.

Modules complete in this genome:
* UDP-GlcA/GalA biosynthesis, UDP-Glc => UDP-GlcA => UDP-GalA (M00999)
